EMBL GEMs Tatumella saanichensis NML 06 3099, a genome-scale metabolic model of Tatumella saanichensis NML 06 3099: subsystems with one or two reactions
The model file names no subsystems; reactions are grouped by the subsystem or pathway that their identifiers have in BiGG, VMH, KEGG or MetaCyc, so a group may be only a fragment of its pathway.

Urea cycle and metabolism of amino groups
- 4-Aminobutanal + H2O + NADP+ => 4-Aminobutanoate + 2 H+ + NADPH in the cytosol. 4-Aminobutyraldehyde:NAD+ oxidoreductase (EC 1.2.1.3), encoded by WP_029687206.1.

Carbohydrate Metabolism
- (S)-2-Acetolactate + H+ => CO2 + R Acetoin in the cytosol. Acetolactate decarboxylase (EC 4.1.1.5), encoded by WP_029686051.1.

Vitamins and Cofactor Biosynthesis
- CoA + H2O => 2 H+ + Pantetheine 4'-phosphate + Adenosine 3',5'-bisphosphate in the cytosol. Acyl Carrier Protein Synthase (EC 3.6.1.-), encoded by WP_029686793.1.

Alternate Carbon, Butanediol Metabolism
- CoA + NAD+ + R Acetoin => Acetaldehyde + Acetyl-CoA + H+ + NADH in the cytosol. Acetoin dehydrogenase, no gene assigned.

Thiamine metabolism
- 5-amino-1-(5-phospho-D-ribosyl)imidazole + 2 H+ => 4-Amino-5-hydroxymethyl-2-methylpyrimidine + Glycolaldehyde + Phosphate in the cytosol. 4 amino 5 hydroxymethyl 2 methylpyrimidine synthetase, no gene assigned.

1 2 Propanediol Catabolism
- H+ + NADH + Propanal <=> NAD+ + 1-Propanol in the cytosol. Alcohol dehydrogenase Propanal (EC 1.1.1.202), encoded by WP_029686935.1.
- CoA + NAD+ + Propanal <=> H+ + NADH + Propanoyl-CoA in the cytosol. Methylmalonate-semialdehyde dehydrogenase (propanol) (EC 1.2.1.87), no gene assigned.

Redox Metabolism
- Formaldehyde + H2O + NAD+ => Formate + 2 H+ + NADH in the cytosol. Aldehyde dehydrogenase  formaldehyde  NAD (EC 1.2.1.46), encoded by WP_029686030.1 or WP_029686470.1.

ATP-driven transport
- ATP [cytosol] + H2O [cytosol] + L-Arginine [extracellular space] => ADP [cytosol] + L-Arginine [cytosol] + H+ [cytosol] + Phosphate [cytosol]. L-arginine transport via ABC system (EC 3.6.3.21), encoded by (WP_029685783.1 and WP_029685784.1 and WP_038027266.1 and WP_071846624.1) or (WP_029687436.1 and WP_029687437.1 and WP_029687439.1 and WP_029687440.1).
- ATP [cytosol] + H2O [cytosol] + L-Lysine [extracellular space] => ADP [cytosol] + H+ [cytosol] + L-Lysine [cytosol] + Phosphate [cytosol]. L-lysine transport via ABC system (EC 3.6.3.21), encoded by WP_029687436.1 and WP_029687437.1 and WP_029687439.1 and WP_029687440.1.

ARG transport
- Ornithine [cytosol] + L-Arginine [extracellular space] <=> L-Arginine [cytosol] + Ornithine [extracellular space]. Arginine/ornithine antiporter, encoded by WP_029685500.1.

Glycine, serine and threonine metabolism
- Betaine aldehyde + H2O + NAD+ => Glycine betaine + 2 H+ + NADH in the cytosol. Betaine-aldehyde dehydrogenase (EC 1.2.1.8), encoded by WP_029684516.1.

Alternate Carbon and Nitrogen source, Amines and Polyamines Metabolism
- Betaine aldehyde + H2O + NADP+ => Glycine betaine + 2 H+ + NADPH in the cytosol. Betaine-aldehyde dehydrogenase (EC 1.2.1.8), encoded by WP_029684516.1.

Cellulose Metabolism
- Phosphate + Cellobiose <=> D-Glucose 1-phosphate + D-Glucose in the cytosol. Cellobiose phosphorylase (EC 2.4.1.20), no gene assigned.

Other Amino Acid Metabolism
- Choline + NAD+ => Betaine aldehyde + H+ + NADH in the cytosol. Choline dehydrogenase (EC 1.1.1.1), encoded by WP_029684515.1 or WP_029685581.1 or WP_029686132.1.
- D-Alanine + H2O + O2 => Hydrogen peroxide + Ammonium + Pyruvate in the cytosol. D amino acid oxidase (EC 1.4.3.3), encoded by WP_029686023.1.

Nucleotides
- CMP + CTP <=> 2 CDP in the cytosol. Adenylate kinase, encoded by WP_029685704.1.
- CTP + DCMP <=> CDP + DCDP in the cytosol. Adenylate kinase, encoded by WP_029685704.1.

Methane metabolism
- Formate + NAD+ => CO2 + NADH in the cytosol. Formate dehydrogenase (EC 1.2.1.2), encoded by WP_029684889.1 and WP_029685533.1.

Iron uptake and metabolism
- 2 Flavodoxin semi oxidized + NADPH => 2 Flavodoxin reduced + H+ + NADP+ in the cytosol. Flavodoxin reductase (NADPH), encoded by (WP_029684376.1 and WP_029685078.1) or (WP_029685078.1 and WP_029687313.1).

Membrane bioenergetics
- FMN + H+ + NADPH => NADP+ + Flavin mononucleotide reduced in the cytosol. FMN reductase  NADPH dependent, encoded by WP_029685780.1.

TCA cycle
- Fumarate + Menaquinol 6 => Succinate + Menaquinone 6 in the cytosol. FRD5 (EC 1.3.99.1), no gene assigned.

Glycolysis
- FAD [cytosol] + D-Gluconate [periplasm] <=> FADH2 [cytosol] + 2-Dehydro-D-gluconate [periplasm]. GADktpp (EC 1.1.99.3), encoded by WP_029686491.1 and WP_029686492.1.

Central Metabolism
- H+ + NADPH + Succinic semialdehyde <=> Gamma-hydroxybutyrate + NADP+ in the cytosol. Gamma-hydroxybutyrate dehydrogenase (NADPH) (EC 1.1.1.-, 1.1.1.), encoded by WP_029685875.1.
- Myo-Inositol + NAD+ => H+ + NADH + 2-Inosose in the cytosol. Inositol 2-dehydrogenase (EC 1.1.1.18), encoded by WP_029685624.1.

Putative Transporters
- D-Glucarate [extracellular space] + H+ [extracellular space] <=> D-Glucarate [cytosol] + H+ [cytosol]. D-glucarate transport via proton symport, reversible, encoded by WP_029684840.1 or WP_051150931.1.

Glyoxylate Metabolism
- Glyoxylate + H+ + NADH => Glycolate + NAD+ in the cytosol. Glycolate dehydrogenase (NAD) (EC 1.1.1.79), encoded by WP_029685324.1 or WP_029685875.1 or WP_029686021.1.
- Glyoxylate + H+ + NADPH => Glycolate + NADP+ in the cytosol. Glycolate dehydrogenase (NADP) (EC 1.1.1.79), encoded by WP_029685324.1 or WP_029686021.1.

Calvin cycle/Pentose phosphate pathway
- (R)-S-Lactoylglutathione <=> Reduced glutathione + Methylglyoxal in the cytosol. Glyoxalase I; Ni-dependent (EC 4.4.1.5), encoded by WP_029685844.1.

Purine metabolism
- Guanosine + H2O => Guanine + D-Ribose in the cytosol. Gnnuc (EC 3.2.2.8), encoded by WP_029684367.1.

Butanoate metabolism
- CO2 + H2O <=> H+ + Bicarbonate in the cytosol. HCO3 equilibration reaction (EC 4.2.1.1), encoded by WP_029685448.1 (can also be spontaneous).

Tyrosine metabolism
- 2-Hydroxyhepta-2-4-dienedioate <=> 2-Oxohept-3-ene-1,7-dioate in the cytosol. 2-hydroxyhepta-2,4-diene-1,7-dioate isomerase, encoded by WP_029686438.1 or WP_029686806.1.

Nucleotide Metabolism
- H+ + H2O + 5-Methylcytosine <=> Ammonium + Thymine in the cytosol. 5-Methylcytosine aminohydrolase (EC 3.5.4.1), encoded by WP_051150978.1.

Polyprenyl Metabolism
- 2-C-methyl-D-erythritol 2,4-cyclodiphosphate + H+ => 1-hydroxy-2-methyl-2-(E)-butenyl 4-diphosphate + H2O in the cytosol. 2C-methyl-D-erythritol 2,4 cyclodiphosphate dehydratase, encoded by WP_029684676.1.

Oxidoreduction of electron transfer metabolites
- 4.5 H+ [cytosol] + NADH [cytosol] + Ubiquinone-8 [cytosol] => NAD+ [cytosol] + Ubiquinol-8 [cytosol] + 3.5 H+ [extracellular space]. NADH dehydrogenase (ubiquinone-8 & 3.5 protons) (EC 1.6.5.3), encoded by WP_029687449.1 and WP_029687450.1 and WP_029687451.1 and WP_029687453.1 and WP_029687455.1 and WP_029687456.1 and WP_029687457.1 and WP_029687458.1 and WP_029687459.1 and WP_029687460.1 and WP_029687461.1 and WP_029687462.1 and WP_038027665.1.

Respiratory chain
- H+ + NADPH + Menaquinone 6 => NADP+ + Menaquinol 6 in the cytosol. NADPHQR, encoded by WP_029684271.1.

Other
- H+ + Ammonia <=> Ammonium in the cytosol. Ammomnium proton dissociation, spontaneous (no gene).

Biomass and maintenance functions
- ATP + H2O => ADP + H+ + Phosphate in the cytosol. Nucleoside-triphosphatase (ATP) (EC 3.6.4.9), encoded by WP_029684576.1 or WP_029686326.1 or WP_029686534.1.
- ATP + H2O => ADP + H+ + Phosphate in the cytosol. ATP maintenance requirement (EC 3.6.1.15, 3.6.1.3, 3.6.1.5), spontaneous (no gene).

Nitrite metabolism
- Nitrate + Reduced thioredoxin => H2O + Nitrite + Oxidized thioredoxin in the cytosol. NTRARz, encoded by WP_029686907.1.

ORN transport
- ATP [cytosol] + H2O [cytosol] + Ornithine [extracellular space] => ADP [cytosol] + H+ [cytosol] + Ornithine [cytosol] + Phosphate [cytosol]. Ornithine transport via ABC system (EC 3.6.3.21), encoded by WP_029687436.1 and WP_029687437.1 and WP_029687439.1 and WP_029687440.1.

Amino Acid Metabolism
- N2-Acetyl-L-ornithine + L-Glutamate <=> N-Acetyl-L-glutamate + Ornithine in the cytosol. Ornithine transacetylase (EC 2.3.1.35), encoded by WP_029686020.1.

Respiration
- ATP + Diphosphate => ADP + Inorganic triphosphate in the cytosol. Polyphosphate kinase, encoded by WP_029684711.1.
- ATP + Phosphate => ADP + Diphosphate in the cytosol. Polyphosphate kinase, encoded by WP_029684711.1.

Vitamin B6 metabolism
- O2 + Pyridoxine => Hydrogen peroxide + Pyridoxal in the cytosol. Pyridoxine oxidase (EC 1.4.3.5), encoded by WP_029686537.1.

Alternate Carbon source
- H2O + Raffinose => D-Fructose + Melibiose in the periplasm. Raffinose hydrolase (EC 3.2.1.26), no gene assigned.

Photosynthesis
- Succinate [cytosol] + Plastoquinone [periplasm] => Fumarate [cytosol] + Plastoquinol [periplasm]. Succinate dehydrogenase (periplasm), no gene assigned.

Cofactor and Prosthetic Group Metabolism
- Hydrogen peroxide + Reduced thioredoxin => 2 H2O + Oxidized thioredoxin in the cytosol. Hydrogen peroxide reductase (thioredoxin) (EC 1.11.1.16), encoded by (WP_029684720.1 and WP_029684872.1) or (WP_029684720.1 and WP_029687205.1).

Glycine, serine, alanine, and threonine metabolism
- L-Allo-threonine => Acetaldehyde + Glycine in the cytosol. L-allo-Threonine Aldolase (EC 4.1.2.5), encoded by WP_029685788.1 or WP_029687086.1.
- L-Threonine => Acetaldehyde + Glycine in the cytosol. Threonine aldolase (EC 4.1.2.5), encoded by WP_029685788.1 or WP_029687086.1.

Tryptophan metabolism
- 2-Oxoglutarate + L-Tryptophan <=> L-Glutamate + Indolepyruvate in the cytosol. Tryptophan transaminase (EC 2.6.1.27), encoded by WP_029684521.1 or WP_029685643.1 or WP_029686466.1.